Organism: Calamus simplicifolius
Source: MapMan bin assignment (PLAZA 5.0)

Pathway (5):
CALSI_Maker00004713, CALSI_Maker00011211, CALSI_Maker00017667, CALSI_Maker00040527, CALSI_Maker00047401

Pathway (23):
CALSI_Maker00022904, CALSI_Maker00002720, CALSI_Maker00005642, CALSI_Maker00011472, CALSI_Maker00015001, CALSI_Maker00010011, CALSI_Maker00004392, CALSI_Maker00001302, CALSI_Maker00014444, CALSI_Maker00037848, CALSI_Maker00043728, CALSI_Maker00030257, CALSI_Maker00047775, CALSI_Maker00045120, CALSI_Maker00021701, CALSI_Maker00026453, CALSI_Maker00001306, CALSI_Maker00016479, CALSI_Maker00006078, CALSI_Maker00008960, CALSI_Maker00050308, CALSI_Maker00037181, CALSI_Maker00042641

Pathway (31):
CALSI_Maker00013543, CALSI_Maker00039932, CALSI_Maker00041081, CALSI_Maker00049227, CALSI_Maker00020522, CALSI_Maker00040066, CALSI_Maker00010873, CALSI_Maker00009708, CALSI_Maker00020529, CALSI_Maker00021396, CALSI_Maker00022279, CALSI_Maker00010817, CALSI_Maker00050001, CALSI_Maker00005548, CALSI_Maker00005550, CALSI_Maker00004722, CALSI_Maker00031932, CALSI_Maker00033219, CALSI_Maker00029339, CALSI_Maker00027084, CALSI_Maker00012507, CALSI_Maker00020667, CALSI_Maker00050641, CALSI_Maker00046591, CALSI_Maker00044057,
CALSI_Maker00032146, CALSI_Maker00020745, CALSI_Maker00003210, CALSI_Maker00025261, CALSI_Maker00025460, CALSI_Maker00051214

MapMan bin: Protein homeostasis > ubiquitin-proteasome system > N-degron pathways
Identifier: 19.2.1
Parent bin: Protein homeostasis > ubiquitin-proteasome system
Child terms with annotated genes: Protein homeostasis > ubiquitin-proteasome system > N-degron pathways > Ac/N-degron pathway (5); Protein homeostasis > ubiquitin-proteasome system > N-degron pathways > Arg/N-degron pathway (23); Protein homeostasis > ubiquitin-proteasome system > N-degron pathways > Pro/N-degron pathway (31)
